Nitrogen metabolism - Rickettsia endosymbiont of Cimex lectularius
KEGG pathway rex00910
Organism: Rickettsia endosymbiont of Cimex lectularius (Prokaryotes > Bacteria > Alphaproteobacteria > Rickettsia)
The steps and any description are KEGG's general ones. This genome's genes are matched to them by orthology.
Class: Metabolism > Energy metabolism

## Reactions
- Ammonia => L-Glutamine. ATP + L-Glutamate + Ammonia <=> ADP + Orthophosphate + L-Glutamine (R00253, EC 6.3.1.2). Catalysed by glutamine synthetase: LF884_07265.
- L-Glutamate <=> Ammonia. L-Glutamate + NAD+ + H2O <=> 2-Oxoglutarate + Ammonia + NADH + H+ (R00243, EC 1.4.1.2). Catalysed by glutamate dehydrogenase: LF884_05565.
- CO2 => HCO3-. HCO3- + H+ <=> CO2 + H2O (R10092, EC 4.2.1.1). Catalysed by carbonic anhydrase: LF884_06015.
